L-histidine degradation into L-glutamate in Phasianus colchicus

Class: Amino-acid degradation. Proteins placed by automatic annotation (unreviewed entries).

Sub-pathway: N-formimidoyl-L-glutamate from L-histidine
Step 1 of 3: histidine ammonia-lyase (EC 4.3.1.3). Genes: ENSPCLG00000009247.1 (A0A669PR62)
  L-histidine = trans-urocanate + NH4(+) [RHEA:21232]
Step 2 of 3: urocanate hydratase (EC 4.2.1.49). Genes: UROC1 (A0A669PGM6)
  4-imidazolone-5-propanoate = trans-urocanate + H2O [RHEA:13101]
Step 3 of 3: imidazolonepropionase (EC 3.5.2.7). Genes: AMDHD1 (A0A669PR85)
  4-imidazolone-5-propanoate + H2O = N-formimidoyl-L-glutamate [RHEA:23660]

Not placed at a step:
Other members. Genes: ENSPCLG00000015352.1 (A0A669QBT4)
